Folate Metabolism in Paenibacillus polymyxa SC2
Subsystem of EMBL GEMs Paenibacillus polymyxa SC2, a genome-scale metabolic model of Paenibacillus polymyxa SC2. It holds 13 reactions and 11 genes.
The model file names no subsystems; reactions are grouped by the subsystem or pathway that their identifiers have in BiGG, VMH, KEGG or MetaCyc, so a group may be only a fragment of its pathway.

reaction | equation | compartment | EC | gene rule | PMID
Alkaline phosphatase  Dihydroneopterin | 2-Amino-4-hydroxy-6-(erythro-1,2,3-trihydroxypropyl)dihydropteridine triphosphate + 3 H2O => Dihydroneopterin + 2 H+ + 3 Phosphate | cytosol | 3.1.3.1 | WP_013370018.1 or WP_013371610.1 | -
Glycolaldehyde dehydrogenase | Glycolaldehyde + H2O + NAD+ => Glycolate + 2 H+ + NADH | cytosol | 1.2.1.21 | - | -
2-amino-4-hydroxy-6-hydroxymethyldihydropteridine diphosphokinase | ATP + 2 Amino 4 hydroxy 6 hydroxymethyl 7 8 dihydropteridine => AMP + H+ + 2 Amino 4 hydroxy 6 hydroxymethyl 7 8 dihydropteridine diphosphate | cytosol | - | WP_013368706.1 | -
Dihydropteroate synthase | 4-Aminobenzoate + 2 Amino 4 hydroxy 6 hydroxymethyl 7 8 dihydropteridine diphosphate => Dihydropteroate + Diphosphate | cytosol | 2.5.1.15 | WP_013368704.1 | -
Dihydrofolate reductase | 7,8-Dihydrofolate + NADP+ <=> NADPH + Folate | cytosol | - | WP_013371452.1 | -
Folate reductase | NADPH + Folate => 7,8-Dihydrofolate + NADP+ | cytosol | 1.5.1.3 | - | -
Formyltetrahydrofolate deformylase | 10-Formyltetrahydrofolate + H2O => Formate + H+ + 5,6,7,8-Tetrahydrofolate | cytosol | 3.5.1.10 | WP_013369971.1 | -
Formate-tetrahydrofolate ligase | ATP + Formate + 5,6,7,8-Tetrahydrofolate => 10-Formyltetrahydrofolate + ADP + Phosphate | cytosol | 6.3.4.3 | WP_013371775.1 | -
Methenyltetrahydrofolate cyclohydrolase | H2O + 5,10-Methenyltetrahydrofolate <=> 10-Formyltetrahydrofolate + H+ | cytosol | 3.5.4.9 | WP_013369550.1 or WP_013369551.1 or WP_013371775.1 | -
Glycine Cleavage System | Glycine + NAD+ + 5,6,7,8-Tetrahydrofolate => CO2 + 5,10-Methylenetetrahydrofolate + NADH + Ammonium | cytosol | 2.1.2.10 | WP_016324642.1 | -
Methylenetetrahydrofolate dehydrogenase (NADP) | 5,10-Methylenetetrahydrofolate + NADP+ <=> 5,10-Methenyltetrahydrofolate + NADPH | cytosol | 1.5.1.5 | WP_013371775.1 | -
Methylenetetrahydrofolate dehydrogenase  NAD | 5,10-Methylenetetrahydrofolate + NAD+ => 5,10-Methenyltetrahydrofolate + NADH | cytosol | 1.5.1.15 | WP_013369551.1 | -
5 10 methylenetetrahydrofolatereductase  NADPH | 2 H+ + 5,10-Methylenetetrahydrofolate + NADPH => 5-Methyltetrahydrofolate + NADP+ | cytosol | 1.5.1.20 | WP_013371853.1 | -

Genes: WP_013370018.1, WP_013371610.1, WP_013371452.1, WP_013368704.1, WP_013369971.1, WP_013371775.1, WP_016324642.1, WP_013368706.1, WP_013369550.1, WP_013369551.1, WP_013371853.1